Streptomycin biosynthesis - Thermoproteus uzoniensis
KEGG pathway tuz00521
Organism: Thermoproteus uzoniensis (Prokaryotes > Archaea > Thermoproteota > Thermoproteus)
Projected from a reference pathway through KEGG orthologs, so not all of it need apply to this organism.
Class: Metabolism > Biosynthesis of other secondary metabolites

Streptomycin is an aminocyclitol-aminoglycoside antibiotic produced by Streptomyces griseus. Streptomycin consists of aminocyclitol (streptidine), 6-deoxyhexose (streptose), and N-methyl-L-glucosamine moieties, which are formed by independent biosynthetic pathways. All of the moieties are derived from D-glucose. The streptidine moiety is synthesized via myo-inositol, which is then oxidized at C-1 and transaminated to give scyllo-inosamine. After phosphorylation, the compound is transamidinated by arginine. The same procedure is repeated at the C-3 position. The streptose moiety is made from D-glucose via a dTDP-glucose pathway. The exact biosynthetic route for the N-methyl-L-glucosamine moiety is unknown, though the biosynthetic gene cluster have been proposed.

Reactions
D-Glucose 1-phosphate => dTDP-glucose. dTTP + D-Glucose 1-phosphate <=> Diphosphate + dTDP-glucose (R02328, EC 2.7.7.24). Catalysed by glucose-1-phosphate thymidylyltransferase: TUZN_0249.
D-Glucose 6-phosphate <=> 1D-myo-Inositol 3-phosphate (R07324, EC 5.5.1.4). Catalysed by myo-inositol-1-phosphate synthase: TUZN_1994.
1D-myo-Inositol 3-phosphate => myo-Inositol. 1D-myo-Inositol 3-phosphate + H2O <=> myo-Inositol + Orthophosphate (R01187, EC 3.1.3.25). Catalysed by myo-inositol-1(or 4)-monophosphatase: TUZN_1800.
D-Glucose => D-Glucose 6-phosphate. ATP + D-Glucose <=> ADP + D-Glucose 6-phosphate (R00299, EC 2.7.1.2). Catalysed by glucokinase: TUZN_1879.

Compounds on the reference map, across all species
D-Glucose; D-Glucose 6-phosphate; D-Glucose 1-phosphate; myo-Inositol; Streptomycin; dTDP-4-dehydro-beta-L-rhamnose; 2,4,6/3,5-Pentahydroxycyclohexanone; dTDP-glucose; Streptidine 6-phosphate; Streptomycin 6-phosphate; 1-Amino-1-deoxy-scyllo-inositol; Dihydrostreptomycin 6-phosphate; 1-Amino-1-deoxy-scyllo-inositol 4-phosphate; 1-Guanidino-1-deoxy-scyllo-inositol 4-phosphate; 1D-1-Guanidino-3-amino-1,3-dideoxy-scyllo-inositol; dTDP-L-rhamnose; dTDP-L-dihydrostreptose; 1D-myo-Inositol 3-phosphate; 1-Guanidino-1-deoxy-scyllo-inositol; 1D-1-Guanidino-1-deoxy-3-dehydro-scyllo-inositol; O-(1->4)-alpha-L-Dihydrostreptosyl-streptidine 6-phosphate; NDP-N-methyl-L-glucosamine; N1-Amidinostreptamine 6-phosphate; dTDP-4-oxo-6-deoxy-D-glucose
